Organism: Phytophthora nicotianae P1569. Proteins placed by automatic annotation (unreviewed entries).

Sub-pathway: N(2)-acetyl-L-ornithine from L-glutamate
Step 1 of 4: amino-acid N-acetyltransferase (EC 2.3.1.1). Genes: F443_00876 (V9G0W2)
  L-glutamate + acetyl-CoA = N-acetyl-L-glutamate + CoA + H(+) [RHEA:24292]
Step 1 of 4: amino-acid N-acetyltransferase (EC 2.3.1.1); glutamate N-acetyltransferase (EC 2.3.1.35). Genes: F443_15759 (V9EHA1)
  L-glutamate + acetyl-CoA = N-acetyl-L-glutamate + CoA + H(+) [RHEA:24292]
  N(2)-acetyl-L-ornithine + L-glutamate = N-acetyl-L-glutamate + L-ornithine [RHEA:15349]
Step 2 of 4: acetylglutamate kinase (EC 2.7.2.8); N-acetyl-gamma-glutamyl-phosphate reductase (EC 1.2.1.38). Genes: F443_14469 (V9EM92)
  N-acetyl-L-glutamate + ATP = N-acetyl-L-glutamyl 5-phosphate + ADP [RHEA:14629]
  N-acetyl-L-glutamate 5-semialdehyde + phosphate + NADP(+) = N-acetyl-L-glutamyl 5-phosphate + NADPH + H(+) [RHEA:21588]

Not placed at a step:
Other members. Genes: F443_13226 (V9ERS5), F443_06445 (V9FEL2)

Pathway: L-arginine biosynthesis (amino-acid biosynthesis) in Phytophthora nicotianae P1569.
